FAD biosynthesis in Paraburkholderia polaris

Class: Cofactor biosynthesis. Proteins placed by automatic annotation (unreviewed entries).

Sub-pathway: FAD from FMN
Step 1 of 1: FAD synthase (EC 2.7.7.2); riboflavin kinase (EC 2.7.1.26). Genes: HHL24_30680 (A0A848IIU7)
  FMN + ATP + H(+) = FAD + diphosphate [RHEA:17237]
  riboflavin + ATP = FMN + ADP + H(+) [RHEA:14357]
